Exopolysaccharide biosynthesis - Xylocopilactobacillus apicola
KEGG pathway xap00543
Organism: Xylocopilactobacillus apicola (Prokaryotes > Bacteria > Bacilli > Xylocopilactobacillus)
Derived from the reference map by orthology, which does not show that the pathway is active here.
Class: Metabolism > Glycan biosynthesis and metabolism

Genes
  XA3_03800: undecaprenyl-phosphate alpha-N-acetylglucosaminyl 1-phosphate transferase [K02851; EC 2.7.8.33, 2.7.8.35]
  yijG (XA3_04970): glycosyl transferase [K11936; EC 2.4.1.-]
